Organism: Lotus japonicus
Source: MapMan bin assignment (MapMan store resource 543)

Genes assigned to this bin (5):
lotjagi2g1v0270400, lotjagi4g1v0256500, lotjagi4g1v0367500, lotjagi2g1v0291500, lotjagi1g1v0517400

MapMan bin: Plant reproduction > flowering > floral meristem identity control > regulatory protein (SEPALLATA)
Identifier: 28.1.4.8
Parent bin: Plant reproduction > flowering > floral meristem identity control
